MapMan bin: Cell cycle organisation > DNA replication > elongation > DNA-tracking platform > PCNA sliding clamp loader complex
Species: Solanum lycopersicum
Database: MapMan bin assignment (PLAZA 5.0)
Identifier: 13.2.3.4.2
Parent bin: Cell cycle organisation > DNA replication > elongation > DNA-tracking platform
Child terms with annotated genes: Cell cycle organisation > DNA replication > elongation > DNA-tracking platform > PCNA sliding clamp loader complex > component RFC1 (1); Cell cycle organisation > DNA replication > elongation > DNA-tracking platform > PCNA sliding clamp loader complex > component RFC2 (1); Cell cycle organisation > DNA replication > elongation > DNA-tracking platform > PCNA sliding clamp loader complex > component RFC3 (2); Cell cycle organisation > DNA replication > elongation > DNA-tracking platform > PCNA sliding clamp loader complex > component RFC4 (1); Cell cycle organisation > DNA replication > elongation > DNA-tracking platform > PCNA sliding clamp loader complex > component RFC5 (1)

Cell cycle organisation > DNA replication > elongation > DNA-tracking platform > PCNA sliding clamp loader complex > component RFC1 (1):
LOC101249468

Cell cycle organisation > DNA replication > elongation > DNA-tracking platform > PCNA sliding clamp loader complex > component RFC2 (1):
LOC101267918

Cell cycle organisation > DNA replication > elongation > DNA-tracking platform > PCNA sliding clamp loader complex > component RFC3 (2):
- LOC101253010 (replication factor C subunit 3)
- Solyc01g020220.3

Cell cycle organisation > DNA replication > elongation > DNA-tracking platform > PCNA sliding clamp loader complex > component RFC4 (1):
LOC101268826

Cell cycle organisation > DNA replication > elongation > DNA-tracking platform > PCNA sliding clamp loader complex > component RFC5 (1):
LOC101264020
